# Protein homeostasis > proteolysis > metallopeptidase activities > aminopeptidase activities > M17-class leucyl aminopeptidase (LAP)

Organism: Amborella trichopoda
Source: MapMan bin assignment (PLAZA 5.0)

Genes assigned to this bin (1):
- ATR0739G170

Identifier: 19.4.5.6.3
Parent bin: Protein homeostasis > proteolysis > metallopeptidase activities > aminopeptidase activities
